FAD biosynthesis in Boseongicola aestuarii

Class: Cofactor biosynthesis. Proteins placed by automatic annotation (unreviewed entries).

Sub-pathway: FAD from FMN
Step 1 of 1: FAD synthase (EC 2.7.7.2); riboflavin kinase (EC 2.7.1.26). Genes: ribF (BOA8489_03475, A0A238J621)
  FMN + ATP + H(+) = FAD + diphosphate [RHEA:17237]
  riboflavin + ATP = FMN + ADP + H(+) [RHEA:14357]
